Xam_BiGG_minimal_media (davidoctaviobotero/Xpm_metabolic_model): Cofactor and Prosthetic Group Biosynthesis
Organism: Xanthomonas phaseoli pv. manihotis str. CIO151
80 reactions and 85 genes.
The model file names no subsystems; reactions are grouped by the subsystem or pathway that their identifiers have in BiGG, VMH, KEGG or MetaCyc, so a group may be only a fragment of its pathway.

1. Adenosyl cobinamide phosphate guanyltransferase, EC 2.7.7.62
   Diphosphate + Adenosine-GDP-cobinamide ⇌ Adenosyl cobinamide phosphate + GTP C10H12N5O14P3 + H+  (cytosol)
   Genes: 1185660.4.peg.2927

2. Adenosyl cobinamide kinase, EC 2.7.1.156
   Adenosyl cobinamide phosphate + H+ + ADP C10H12N5O10P2 ⇌ Adenosyl cobinamide + ATP C10H12N5O13P3  (cytosol)
   Genes: 1185660.4.peg.2927

3. Cobinamide adenyltransferase, EC 2.5.1.17
   Cobinamide + H+ + ATP C10H12N5O13P3 ⇌ Inorganic triphosphate + Adenosyl cobinamide  (cytosol)
   Genes: 1185660.4.peg.2929 or 1185660.4.peg.2885

4. Acyl-carrier protein synthase, EC 2.7.8.7
   Coenzyme A + Apoprotein → Adenosine 3',5'-bisphosphate + ACP + H+  (cytosol)
   Genes: unknown gene

5. 4-aminobenzoate synthase, EC 4.1.3.38
   4-amino-4-deoxychorismate → Pyruvate + 4-Aminobenzoate + H+  (cytosol)
   Genes: 1185660.4.peg.4543

6. Dihydropteroate synthase, EC 2.5.1.15
   6-hydroxymethyl-dihydropterin pyrophosphate + 4-Aminobenzoate → Dihydropteroate + Diphosphate  (cytosol)
   Genes: 1185660.4.peg.1775

7. Dihydrofolate synthase, EC 6.3.2.12, 6.3.2.17
   ATP C10H12N5O13P3 + L-Glutamate + Dihydropteroate → 7,8-Dihydrofolate + H+ + ADP C10H12N5O10P2 + Phosphate  (cytosol)
   Genes: 1185660.4.peg.1057 and 1185660.4.peg.1057

8. Dihydrofolate reductase, EC 1.5.1.3
   7,8-Dihydrofolate + Nicotinamide adenine dinucleotide phosphate - reduced + H+ ⇌ Nicotinamide adenine dinucleotide phosphate + 5,6,7,8-Tetrahydrofolate  (cytosol)
   Genes: 1185660.4.peg.722 or 1185660.4.peg.892

9. 3-methyl-2-oxobutanoate hydroxymethyltransferase, EC 2.1.2.11
   H2O + 5,10-Methylenetetrahydrofolate + 3-Methyl-2-oxobutanoate ⇌ 5,6,7,8-Tetrahydrofolate + 2-Dehydropantoate  (cytosol)
   Genes: 1185660.4.peg.1826 or 1185660.4.peg.495

10. 2-dehydropantoate 2-reductase, EC 1.1.1.169
   Nicotinamide adenine dinucleotide phosphate - reduced + H+ + 2-Dehydropantoate ⇌ (R)-Pantoate + Nicotinamide adenine dinucleotide phosphate  (cytosol)
   Genes: 1185660.4.peg.3280 or 1185660.4.peg.4233 or 1185660.4.peg.4233

11. Pantothenate synthase, EC 6.3.2.1
   ATP C10H12N5O13P3 + Beta-Alanine + (R)-Pantoate → Diphosphate + (R)-Pantothenate + AMP C10H12N5O7P + H+  (cytosol)
   Genes: 1185660.4.peg.1827

12. Pantothenate kinase, EC 2.7.1.33
   D-4'-Phosphopantothenate + ADP C10H12N5O10P2 + H+ ⇌ (R)-Pantothenate + ATP C10H12N5O13P3  (cytosol)
   Genes: 1185660.4.peg.3939

13. 1-deoxy-D-xylulose 5-phosphate synthase, EC 2.2.1.7
   Pyruvate + Glyceraldehyde 3-phosphate + H+ → 1-deoxy-D-xylulose 5-phosphate + CO2  (cytosol)
   Genes: 1185660.4.peg.2487

14. 1-deoxy-D-xylulose reductoisomerase, EC 1.1.1.267
   2-C-methyl-D-erythritol 4-phosphate + Nicotinamide adenine dinucleotide phosphate ⇌ 1-deoxy-D-xylulose 5-phosphate + Nicotinamide adenine dinucleotide phosphate - reduced + H+  (cytosol)
   Genes: 1185660.4.peg.1657

15. Thiazole phosphate synthesis
   L-Cysteine + ATP C10H12N5O13P3 + 1-deoxy-D-xylulose 5-phosphate + L-Tyrosine → H2O + 4-Methyl-5-(2-phosphoethyl)-thiazole + Diphosphate + L-Alanine + 4-Hydroxy-benzyl alcohol + H+ + CO2 + AMP C10H12N5O7P  (cytosol)
   Genes: unknown gene and 1185660.4.peg.3178 and 1185660.4.peg.3179 and unknown genes and 1185660.4.peg.162

16. Thiamine-phosphate diphosphorylase, EC 2.5.1.3
   4-Methyl-5-(2-phosphoethyl)-thiazole + H+ + 2-Methyl-4-amino-5-hydroxymethylpyrimidine diphosphate ⇌ Diphosphate + Thiamin monophosphate  (cytosol)
   Genes: 1185660.4.peg.3245

17. Thiamine-phosphate kinase, EC 2.7.4.16
   Thiamine diphosphate + ADP C10H12N5O10P2 ⇌ ATP C10H12N5O13P3 + Thiamin monophosphate  (cytosol)
   Genes: 1185660.4.peg.781

18. 8-amino-7-oxononanoate synthase, EC 2.3.1.47
   Pimeloyl-CoA + L-Alanine + H+ → 8-Amino-7-oxononanoate + Coenzyme A + CO2  (cytosol)
   Genes: 1185660.4.peg.1114

19. Adenosylmethionine-8-amino-7-oxononanoate transaminase, EC 2.6.1.62
   7,8-Diaminononanoate + S-Adenosyl-4-methylthio-2-oxobutanoate ⇌ 8-Amino-7-oxononanoate + S-Adenosyl-L-methionine  (cytosol)
   Genes: 1185660.4.peg.4342 or 1185660.4.peg.2795

20. S-adenosylmethione:2-demethylmenaquinone methyltransferase
   S-Adenosyl-L-methionine + 2-Demethylmenaquinone 8 → S-Adenosyl-L-homocysteine + Menaquinone 8 + H+  (cytosol)
   Genes: 1185660.4.peg.668

21. Biotin synthase, EC 2.8.1.6
   Dethiobiotin + Sulfur + S-Adenosyl-L-methionine → Biotin + 5'-Deoxyadenosine + H+ + L-Methionine  (cytosol)
   Genes: 1185660.4.peg.1115

22. 2-octaprenyl-6-hydroxyphenol methylase, EC 2.1.1.222
   S-Adenosyl-L-methionine + 2-Octaprenyl-6-hydroxyphenol → 2-Octaprenyl-6-methoxyphenol + S-Adenosyl-L-homocysteine + H+  (cytosol)
   Genes: unknown gene

23. 5-amino-6-(5-phosphoribosylamino)uracil reductase, EC 1.1.1.193
   Nicotinamide adenine dinucleotide phosphate + 5-Amino-6-(5'-phosphoribitylamino)uracil ⇌ 5-Amino-6-(5'-phosphoribosylamino)uracil + Nicotinamide adenine dinucleotide phosphate - reduced + H+  (cytosol)
   Genes: 1185660.4.peg.775 or 1185660.4.peg.775

24. Aspartate 1-decarboxylase, EC 4.1.1.11, 4.1.1.15
   L-Aspartate + H+ → CO2 + Beta-Alanine  (cytosol)
   Genes: 1185660.4.peg.1828

25. 4-(cytidine 5'-diphospho)-2-C-methyl-D-erythritol kinase, EC 2.7.1.148
   2-phospho-4-(cytidine 5'-diphospho)-2-C-methyl-D-erythritol + ADP C10H12N5O10P2 + H+ ⇌ 4-(cytidine 5'-diphospho)-2-C-methyl-D-erythritol + ATP C10H12N5O13P3  (cytosol)
   Genes: 1185660.4.peg.977

26. Coproporphyrinogen oxidase (O2 required), EC 1.3.3.3
   O2 + Coproporphyrinogen III + 2 H+ → 2 H2O + Protoporphyrinogen IX + 2 CO2  (cytosol)
   Genes: 1185660.4.peg.3922

27. Protoporphyrinogen oxidase (aerobic), EC 1.3.3.4
   3 O2 + 2 Protoporphyrinogen IX → 6 H2O + 2 Protoporphyrin  (cytosol)
   Genes: unknown gene

28. Ferrochelatase, EC 4.99.1.1
   Fe2+ + Protoporphyrin ⇌ Protoheme C34H30FeN4O4  (cytosol)
   Genes: 1185660.4.peg.4059

29. 3,4-Dihydroxy-2-butanone-4-phosphate synthase, EC 4.1.99.12
   D-Ribulose 5-phosphate → 3,4-dihydroxy-2-butanone 4-phosphate + Formate + H+  (cytosol)
   Genes: (1185660.4.peg.778 or 1185660.4.peg.3586) and (1185660.4.peg.778 or 1185660.4.peg.3586)

30. Dethiobiotin synthase, EC 6.3.3.3
   CO2 + 7,8-Diaminononanoate + ATP C10H12N5O13P3 → 3 H+ + ADP C10H12N5O10P2 + Dethiobiotin + Phosphate  (cytosol)
   Genes: 1185660.4.peg.3688

31. Erythrose 4-phosphate dehydrogenase, EC 1.2.1.72
   H2O + D-Erythrose 4-phosphate + Nicotinamide adenine dinucleotide → 4-Phospho-D-erythronate + 2 H+ + Nicotinamide adenine dinucleotide - reduced  (cytosol)
   Genes: 1185660.4.peg.3376

32. FMN reductase, EC 1.5.1.-, 1.5.1.36, 1.5.1.39
   Nicotinamide adenine dinucleotide - reduced + FMN C17H19N4O9P + 2 H+ → Reduced FMN + Nicotinamide adenine dinucleotide  (cytosol)
   Genes: 1185660.4.peg.337

33. Glutamate-1-semialdehyde aminotransferase, EC 5.4.3.8
   L-Glutamate 1-semialdehyde ⇌ 5-Amino-4-oxopentanoate  (cytosol)
   Genes: 1185660.4.peg.3247 or 1185660.4.peg.4083

34. Porphobilinogen synthase, EC 4.2.1.24
   2 5-Amino-4-oxopentanoate → Porphobilinogen + 2 H2O + H+  (cytosol)
   Genes: 1185660.4.peg.4208

35. Hydroxymethylbilane synthase, EC 2.5.1.61, 4.3.1.8
   4 Porphobilinogen + H2O → Hydroxymethylbilane + 4 Ammonium  (cytosol)
   Genes: 1185660.4.peg.646

36. Uroporphyrinogen-III synthase, EC 4.2.1.75
   H2O + Uroporphyrinogen III ⇌ Hydroxymethylbilane  (cytosol)
   Genes: 1185660.4.peg.196

37. Glutamyl-tRNA reductase, EC 1.2.1.70
   Nicotinamide adenine dinucleotide phosphate + L-Glutamate 1-semialdehyde + TRNA (Glu) ⇌ Nicotinamide adenine dinucleotide phosphate - reduced + H+ + L-Glutamyl-tRNA(Glu)  (cytosol)
   Genes: 1185660.4.peg.974

38. GTP cyclohydrolase I, EC 3.5.4.16
   H2O + GTP C10H12N5O14P3 → H+ + Formate + 2-Amino-4-hydroxy-6-(erythro-1,2,3-trihydroxypropyl)dihydropteridine triphosphate  (cytosol)
   Genes: 1185660.4.peg.4161 or 1185660.4.peg.1823

39. GTP cyclohydrolase II (25drapp), EC 3.5.4.25
   3 H2O + GTP C10H12N5O14P3 → Diphosphate + 2,5-Diamino-6-(ribosylamino)-4-(3H)-pyrimidinone 5'-phosphate + Formate + 2 H+  (cytosol)
   Genes: 1185660.4.peg.3586 or 1185660.4.peg.778

40. Diaminohydroxyphosphoribosylaminopryrimidine deaminase (25drapp), EC 3.5.4.26
   2,5-Diamino-6-(ribosylamino)-4-(3H)-pyrimidinone 5'-phosphate + H2O + H+ → 5-Amino-6-(5'-phosphoribosylamino)uracil + Ammonium  (cytosol)
   Genes: 1185660.4.peg.775 and 1185660.4.peg.775

41. GTP diphosphokinase, EC 2.7.6.5
   Guanosine 3'-diphosphate 5'-triphosphate + AMP C10H12N5O7P ⇌ GTP C10H12N5O14P3 + ATP C10H12N5O13P3  (cytosol)
   Genes: 1185660.4.peg.2847 or 1185660.4.peg.3221 or 1185660.4.peg.1209

42. 6-hydroxymethyl-dihydropterin pyrophosphokinase, EC 2.7.6.3
   6-hydroxymethyl-dihydropterin pyrophosphate + H+ + AMP C10H12N5O7P ⇌ 6-hydroxymethyl dihydropterin + ATP C10H12N5O13P3  (cytosol)
   Genes: 1185660.4.peg.721 or 1185660.4.peg.1825

43. Dihydroneopterin aldolase reversible, EC 4.1.2.25
   6-hydroxymethyl dihydropterin + Glycolaldehyde ⇌ Dihydroneopterin  (cytosol)
   Genes: 1185660.4.peg.3663

44. 2C-methyl-D-erythritol 2,4 cyclodiphosphate dehydratase
   2-C-methyl-D-erythritol 2,4-cyclodiphosphate + Nicotinamide adenine dinucleotide - reduced → H2O + 1-hydroxy-2-methyl-2-(E)-butenyl 4-diphosphate + Nicotinamide adenine dinucleotide  (cytosol)
   Genes: 1185660.4.peg.1843

45. 1-hydroxy-2-methyl-2-(E)-butenyl 4-diphosphate reductase (dmpp), EC 1.17.1.2
   1-hydroxy-2-methyl-2-(E)-butenyl 4-diphosphate + H+ + Nicotinamide adenine dinucleotide - reduced → H2O + Dimethylallyl diphosphate + Nicotinamide adenine dinucleotide  (cytosol)
   Genes: 1185660.4.peg.2972

46. Dimethylallyltranstransferase, EC 2.5.1.1
   Dimethylallyl diphosphate + Isopentenyl diphosphate → Diphosphate + Geranyl diphosphate  (cytosol)
   Genes: (1185660.4.peg.2670 or 1185660.4.peg.3117) and unknown gene and (1185660.4.peg.3117 or 1185660.4.peg.2670) and (1185660.4.peg.2670 or 1185660.4.peg.3117)

47. 1-hydroxy-2-methyl-2-(E)-butenyl 4-diphosphate reductase (ipdp), EC 1.17.1.2
   1-hydroxy-2-methyl-2-(E)-butenyl 4-diphosphate + H+ + Nicotinamide adenine dinucleotide - reduced → H2O + Isopentenyl diphosphate + Nicotinamide adenine dinucleotide  (cytosol)
   Genes: 1185660.4.peg.2972

48. NAD kinase, EC 2.7.1.23
   Nicotinamide adenine dinucleotide phosphate + H+ + ADP C10H12N5O10P2 ⇌ Nicotinamide adenine dinucleotide + ATP C10H12N5O13P3  (cytosol)
   Genes: 1185660.4.peg.1451

49. NAD synthase (nh3), EC 6.3.1.5, 6.3.5.1
   Deamino-NAD+ + ATP C10H12N5O13P3 + Ammonium → Diphosphate + AMP C10H12N5O7P + Nicotinamide adenine dinucleotide + H+  (cytosol)
   Genes: 1185660.4.peg.4569

50. Nicotinate-nucleotide dimethylbenzimidazole phosphoribosyltransferase, EC 2.4.2.21
   N1-(5-Phospho-alpha-D-ribosyl)-5,6-dimethylbenzimidazole + H+ + Nicotinate ⇌ Nicotinate D-ribonucleotide + 5,6-Dimethylbenzimidazole  (cytosol)
   Genes: 1185660.4.peg.2926

51. Nicotinate-nucleotide diphosphorylase (carboxylating), EC 2.4.2.19
   Quinolinate + 2 H+ + 5-Phospho-alpha-D-ribose 1-diphosphate → Nicotinate D-ribonucleotide + Diphosphate + CO2  (cytosol)
   Genes: 1185660.4.peg.2588

52. Octaprenyl-hydroxybenzoate decarboxylase, EC 4.1.1.98
   H+ + 3-Octaprenyl-4-hydroxybenzoate → 2-Octaprenylphenol + CO2  (cytosol)
   Genes: unknown gene

53. Pyridoxine 5'-phosphate oxidase, EC 1.4.3.5
   O2 + Pyridoxine 5'-phosphate → Pyridoxal 5'-phosphate + Hydrogen peroxide  (cytosol)
   Genes: 1185660.4.peg.4422 or 1185660.4.peg.2023 or 1185660.4.peg.1747 or 1185660.4.peg.2203 or 1185660.4.peg.2742

54. Pyridoxal kinase, EC 2.7.1.35
   H+ + Pyridoxal 5'-phosphate + ADP C10H12N5O10P2 ⇌ ATP C10H12N5O13P3 + Pyridoxal  (cytosol)
   Genes: 1185660.4.peg.1376 or 1185660.4.peg.1861

55. Phosphomethylpyrimidine kinase, EC 2.7.4.7
   2-Methyl-4-amino-5-hydroxymethylpyrimidine diphosphate + ADP C10H12N5O10P2 ⇌ 4-Amino-2-methyl-5-phosphomethylpyrimidine + ATP C10H12N5O13P3  (cytosol)
   Genes: 1185660.4.peg.1793

56. Guanosine-3',5'-bis(diphosphate) 3'-diphosphatase, EC 3.1.7.2
   Guanosine 3',5'-bis(diphosphate) + H2O → Diphosphate + GDP C10H12N5O11P2 + H+  (cytosol)
   Genes: 1185660.4.peg.3221

57. Phosphopantothenate-cysteine ligase, EC 6.3.2.5
   L-Cysteine + D-4'-Phosphopantothenate + CTP C9H12N3O14P3 → CMP C9H12N3O8P + Diphosphate + N-((R)-4-Phosphopantothenoyl)-L-cysteine + H+  (cytosol)
   Genes: 1185660.4.peg.3790

58. Phosphopantothenoylcysteine decarboxylase, EC 4.1.1.36
   N-((R)-4-Phosphopantothenoyl)-L-cysteine + H+ → Pantetheine 4'-phosphate + CO2  (cytosol)
   Genes: 1185660.4.peg.3790 and 1185660.4.peg.3790

59. Pyridoxamine 5'-phosphate oxidase, EC 1.4.3.5
   O2 + H2O + Pyridoxamine 5'-phosphate → Pyridoxal 5'-phosphate + Hydrogen peroxide + Ammonium  (cytosol)
   Genes: 1185660.4.peg.1747 or 1185660.4.peg.2203 or 1185660.4.peg.2023 or 1185660.4.peg.2742 or 1185660.4.peg.4422

60. Pyridoxamine kinase, EC 2.7.1.35
   Pyridoxamine 5'-phosphate + H+ + ADP C10H12N5O10P2 ⇌ Pyridoxamine + ATP C10H12N5O13P3  (cytosol)
   Genes: 1185660.4.peg.1376 or 1185660.4.peg.1861

61. Pyridoxine kinase, EC 2.7.1.35
   H+ + ADP C10H12N5O10P2 + Pyridoxine 5'-phosphate ⇌ Pyridoxine + ATP C10H12N5O13P3  (cytosol)
   Genes: 1185660.4.peg.1376 or 1185660.4.peg.1861

62. Riboflavin kinase, EC 2.7.1.26
   H+ + FMN C17H19N4O9P + ADP C10H12N5O10P2 ⇌ ATP C10H12N5O13P3 + Riboflavin C17H20N4O6  (cytosol)
   Genes: 1185660.4.peg.2974 and 1185660.4.peg.2974

63. Flavin reductase (NAD), EC 1.5.1.36, 1.5.1.41
   Nicotinamide adenine dinucleotide - reduced + 2 H+ + Riboflavin C17H20N4O6 ⇌ Reduced riboflavin + Nicotinamide adenine dinucleotide  (cytosol)
   Genes: 1185660.4.peg.2394

64. Riboflavin synthase, EC 2.5.1.9
   2 6,7-Dimethyl-8-(1-D-ribityl)lumazine + H+ → 4-(1-D-Ribitylamino)-5-aminouracil + Riboflavin C17H20N4O6  (cytosol)
   Genes: 1185660.4.peg.777

65. Ribosylnicotinamide kinase, EC 2.7.1.22
   N Ribosylnicotinamide C11H15N2O5 + ATP C10H12N5O13P3 ⇌ NMN C11H14N2O8P + ADP C10H12N5O10P2 + H+  (cytosol)
   Genes: 1185660.4.peg.2974

66. Alpha-ribazole 5-phosphate phosphatase, EC 3.1.3.73
   N1-(5-Phospho-alpha-D-ribosyl)-5,6-dimethylbenzimidazole + H2O → Phosphate + N1-(alpha-D-ribosyl)-5,6-dimethylbenzimidazole  (cytosol)
   Genes: 1185660.4.peg.2925

67. Adenosylcobalamin 5'-phosphate synthase, EC 2.7.8.26
   N1-(alpha-D-ribosyl)-5,6-dimethylbenzimidazole + Adenosine-GDP-cobinamide ⇌ Adenosylcobalamin + GMP C10H12N5O8P + H+  (cytosol)
   Genes: 1185660.4.peg.2916

68. Sirohydrochlorin dehydrogenase (NAD), EC 1.3.1.76
   Dihydrosirohydrochlorin + Nicotinamide adenine dinucleotide → Nicotinamide adenine dinucleotide - reduced + Sirohydrochlorin + 2 H+  (cytosol)
   Genes: unknown gene

69. Sirohydrochlorin ferrochelatase, EC 4.99.1.4
   Fe2+ + Sirohydrochlorin ⇌ Siroheme C42H36FeN4O16 + 2 H+  (cytosol)
   Genes: 1185660.4.peg.2210

70. O-succinylbenzoate-CoA ligase, EC 6.2.1.26
   O-Succinylbenzoate + ATP C10H12N5O13P3 + Coenzyme A → Diphosphate + AMP C10H12N5O7P + O-Succinylbenzoyl-CoA  (cytosol)
   Genes: 1185660.4.peg.910

71. Naphthoate synthase, EC 4.1.3.36
   O-Succinylbenzoyl-CoA → 1,4-Dihydroxy-2-naphthoate + Coenzyme A  (cytosol)
   Genes: 1185660.4.peg.1896 or 1185660.4.peg.1897

72. Triphosphoribosyl-dephospho-CoA synthase, EC 2.4.2.52
   2'-(5''-triphosphoribosyl)-3'-dephospho-CoA + Adenine ⇌ Dephospho-CoA + ATP C10H12N5O13P3  (cytosol)
   Genes: 1185660.4.peg.2162

73. Dephospho-CoA kinase, EC 2.7.1.24
   Dephospho-CoA + ATP C10H12N5O13P3 → Coenzyme A + ADP C10H12N5O10P2 + H+  (cytosol)
   Genes: 1185660.4.peg.4445

74. Uroporphyrinogen decarboxylase (uroporphyrinogen III), EC 4.1.1.37
   4 CO2 + Coproporphyrinogen III ⇌ Uroporphyrinogen III + 4 H+  (cytosol)
   Genes: 1185660.4.peg.2745

75. 4-Hydroxy-L-threonine synthase, EC 4.2.3, 4.2.3.1
   H2O + O-Phospho-4-hydroxy-L-threonine → Phosphate + 4-Hydroxy-L-threonine  (cytosol)
   Genes: 1185660.4.peg.1865

76. 4-amino-4-deoxychorismate synthase, EC 2.6.1.85
   L-Glutamate + 4-amino-4-deoxychorismate ⇌ Chorismate + L-Glutamine  (cytosol)
   Genes: 1185660.4.peg.452 or 1185660.4.peg.452 or 1185660.4.peg.1146

77. Adenosylcobyric acid synthase (glutamine-hydrolysing), EC 6.3.5.10
   4 L-Glutamate + 4 H+ + 4 ADP C10H12N5O10P2 + 4 Phosphate + Adenosyl-cobyric acid ⇌ Adenosyl cobyrinate diamide + 4 H2O + 4 ATP C10H12N5O13P3 + 4 L-Glutamine  (cytosol)
   Genes: 1185660.4.peg.2928

78. Pyridoxal 5-phosphate synthase, EC 4.3.3.6
   Glyceraldehyde 3-phosphate + D-Ribulose 5-phosphate + L-Glutamine → 3 H2O + Pyridoxal 5'-phosphate + L-Glutamate + H+ + Phosphate  (cytosol)
   Genes: unknown gene

79. Glutamyl-tRNA synthetase, EC 6.1.1, 6.1.1.17, 6.1.1.24
   ATP C10H12N5O13P3 + L-Glutamate + TRNA (Glu) → H+ + L-Glutamyl-tRNA(Glu) + Diphosphate + AMP C10H12N5O7P  (cytosol)
   Genes: 1185660.4.peg.3070

80. O-Phospho-4-hydroxy-L-threonine:2-oxoglutarate aminotransferase, EC 2.6.1.52
   2-Oxo-3-hydroxy-4-phosphobutanoate + L-Glutamate ⇌ 2-Oxoglutarate + O-Phospho-4-hydroxy-L-threonine  (cytosol)
   Genes: 1185660.4.peg.1509

Genes: 1185660.4.peg.1865, 1185660.4.peg.2927, 1185660.4.peg.4543, 1185660.4.peg.452, 1185660.4.peg.1146, 1185660.4.peg.2928, 1185660.4.peg.2916, 1185660.4.peg.4342, 1185660.4.peg.2795, 1185660.4.peg.668, 1185660.4.peg.1114, 1185660.4.peg.775, 1185660.4.peg.1828, 1185660.4.peg.1115, 1185660.4.peg.2929, 1185660.4.peg.2885, 1185660.4.peg.977, 1185660.4.peg.3922, 1185660.4.peg.778, 1185660.4.peg.3586, 1185660.4.peg.3688, 1185660.4.peg.722, 1185660.4.peg.892, 1185660.4.peg.1057, 1185660.4.peg.3663, 1185660.4.peg.1775, 1185660.4.peg.2670, 1185660.4.peg.3117, 1185660.4.peg.2972, 1185660.4.peg.4445, 1185660.4.peg.3280, 1185660.4.peg.4233, 1185660.4.peg.1657, 1185660.4.peg.2487, 1185660.4.peg.3376, 1185660.4.peg.4059, 1185660.4.peg.2394, 1185660.4.peg.337, 1185660.4.peg.3247, 1185660.4.peg.4083, 1185660.4.peg.974, 1185660.4.peg.3070, 1185660.4.peg.4161, 1185660.4.peg.1823, 1185660.4.peg.2847, 1185660.4.peg.3221, 1185660.4.peg.1209, 1185660.4.peg.646, 1185660.4.peg.721, 1185660.4.peg.1825, 1185660.4.peg.1843, 1185660.4.peg.1826, 1185660.4.peg.495, 1185660.4.peg.1451, 1185660.4.peg.4569, 1185660.4.peg.2926, 1185660.4.peg.2588, 1185660.4.peg.1896, 1185660.4.peg.1897, 1185660.4.peg.1509, 1185660.4.peg.1827, 1185660.4.peg.4422, 1185660.4.peg.2023, 1185660.4.peg.1747, 1185660.4.peg.2203, 1185660.4.peg.2742, 1185660.4.peg.1793, 1185660.4.peg.3939, 1185660.4.peg.4208, 1185660.4.peg.3790, 1185660.4.peg.1376, 1185660.4.peg.1861, 1185660.4.peg.2974, 1185660.4.peg.777, 1185660.4.peg.2925, 1185660.4.peg.2210, 1185660.4.peg.910, 1185660.4.peg.3178, 1185660.4.peg.3179, 1185660.4.peg.162, 1185660.4.peg.781, 1185660.4.peg.3245, 1185660.4.peg.2162, 1185660.4.peg.196, 1185660.4.peg.2745